# Protein biosynthesis > organelle machinery > plastidial ribosome > large ribosomal subunit proteome > component psRPL29

Organism: Marchantia polymorpha
Source: MapMan bin assignment (PLAZA 5.0)

Genes assigned to this bin (1):
- Mapoly0011s0026

Identifier: 17.7.2.1.25
Parent bin: Protein biosynthesis > organelle machinery > plastidial ribosome > large ribosomal subunit proteome
